A KEGG organism pathway
Organism: Idiomarina sp. X4 (Prokaryotes > Bacteria > other Gammaproteobacteria > Idiomarina)
Derived from the reference map by orthology, which does not show that the pathway is active here.

Reaction sequence 1
Step 1: L-Tyrosine <=> 3-(4-Hydroxyphenyl)pyruvate. L-Tyrosine + 2-Oxoglutarate <=> 3-(4-Hydroxyphenyl)pyruvate + L-Glutamate (R00734, EC 2.6.1.1, 2.6.1.9). Catalysed by aspartate aminotransferase: CWC33_09595; histidinol-phosphate aminotransferase: CWC33_09430, CWC33_11545.
Step 2: 3-(4-Hydroxyphenyl)pyruvate => Homogentisate. 3-(4-Hydroxyphenyl)pyruvate + Oxygen <=> Homogentisate + CO2 (R02521, EC 1.13.11.27). Catalysed by 4-hydroxyphenylpyruvate dioxygenase: hppD (CWC33_12530).
Step 3: Homogentisate => 4-Maleylacetoacetate. Homogentisate + Oxygen <=> 4-Maleylacetoacetate (R02519, EC 1.13.11.5). Catalysed by homogentisate 1,2-dioxygenase: CWC33_12525.
Step 4: 4-Maleylacetoacetate <=> 4-Fumarylacetoacetate (R03181, EC 5.2.1.2). Catalysed by maleylacetoacetate isomerase: maiA (CWC33_12515).
Step 5: 4-Fumarylacetoacetate => Acetoacetate + Fumarate. Acetoacetate + Fumarate <=> 4-Fumarylacetoacetate + H2O (R01364, EC 3.7.1.2). Catalysed by fumarylacetoacetate (FAA) hydrolase: CWC33_12520.

Further reactions
Succinate semialdehyde => Succinate. Succinate semialdehyde + NAD+ + H2O <=> Succinate + NADH + H+ (R00713, EC 1.2.1.16). Catalysed by succinate-semialdehyde dehydrogenase / glutarate-semialdehyde dehydrogenase: gabD (CWC33_08570).
Succinate semialdehyde => Succinate. Succinate semialdehyde + NADP+ + H2O <=> Succinate + NADPH + H+ (R00714, EC 1.2.1.16, 1.2.1.79). Catalysed by succinate-semialdehyde dehydrogenase / glutarate-semialdehyde dehydrogenase: gabD.
3,4-Dihydroxyphenylethyleneglycol <=> 3,4-Dihydroxymandelaldehyde. 3,4-Dihydroxyphenylethyleneglycol + NAD+ <=> 3,4-Dihydroxymandelaldehyde + NADH + H+ (R04880, EC 1.1.1.1). Catalysed by S-(hydroxymethyl)glutathione dehydrogenase / alcohol dehydrogenase: CWC33_09655.

The pathway described above: Tyrosine metabolism - Idiomarina sp. X4
KEGG pathway idi00350
Class: Metabolism > Amino acid metabolism
